One subsystem of AGORA2 Paraburkholderia sediminicola LMG 24238, a genome-scale metabolic model of Paraburkholderia sediminicola LMG 24238, version 2.01: 230 reactions and 26 genes (part 1 of 2).
Reactions are grouped by the subsystem they have in other AGORA2 strains.

reaction | equation | compartment | EC | gene rule | PMID
14-methyl-hexa-decanoyl-ACP[acyl-carrier-protein] transferase | 14-methyl-hexa-decanoyl-ACP + CoA <-> acyl carrier protein + fa12coa,Anteiso-C17:0 CoA Anteisoheptadecanoyl-CoA | cytoplasm | 2.3.1.180 | BLT79_RS28245 or BLT79_RS27395 or BLT79_RS01220 | -
2-methylbutanoyl-CoA[acyl-carrier-protein] transferase | 2-methylbutanoyl-CoA(4-) + acyl carrier protein <-> 2-methylbutanoyl-ACP,2-methylbutyryl-ACP + CoA | cytoplasm | 2.3.1.180 | BLT79_RS28245 or BLT79_RS27395 or BLT79_RS01220 | -
12-methyl-tetra-decanoyl-ACP[acyl-carrier-protein] transferase | 12-methyl-tetra-decanoyl-ACP + CoA <-> acyl carrier protein + fa4coa,Anteiso-C15:0 CoA Anteisopentadecanoyl-CoA | cytoplasm | 2.3.1.180 | BLT79_RS28245 or BLT79_RS01220 or BLT79_RS27395 | -
2-methylpropionyl-CoA[acyl-carrier-protein] transferase | acyl carrier protein + isobutyryl-CoA(4-) <-> 2-methylpropionyl-ACP,isobutyryl-ACP + CoA | cytoplasm | 2.3.1.180 | BLT79_RS28245 or BLT79_RS01220 or BLT79_RS27395 | -
14-methyl-pentadecanoyl-ACP[acyl-carrier-protein] transferase | 14-methyl-pentadecanoyl-ACP + CoA <-> acyl carrier protein + fa6coa,Iso-C16:0 CoA Isohexadecanoyl-CoA | cytoplasm | 2.3.1.180 | BLT79_RS01220 or BLT79_RS27395 or BLT79_RS28245 | -
15-methyl-hexa-decanoyl-ACP[acyl-carrier-protein] transferase | 15-methyl-hexa-decanoyl-ACP + CoA <-> acyl carrier protein + fa11coa, Iso-C17:0 CoA Isoheptadecanoyl-CoA | cytoplasm | 2.3.1.180 | BLT79_RS27395 or BLT79_RS01220 or BLT79_RS28245 | -
13-methyl-tetra-decanoyl-ACP[acyl-carrier-protein] transferase | 13-methyl-tetra-decanoyl-ACP + CoA <-> acyl carrier protein + fa3coa,Iso-C15:0 CoA Isopentadecanoyl-CoA | cytoplasm | 2.3.1.180 | BLT79_RS27395 or BLT79_RS01220 or BLT79_RS28245 | -
12-methyl-tridecanoyl-ACP[acyl-carrier-protein] transferase | 12-methyl-tridecanoyl-ACP + CoA <-> acyl carrier protein + fa1coa,Iso-C14:0 CoA Isotetradecanoyl-CoA | cytoplasm | 2.3.1.180 | BLT79_RS28245 or BLT79_RS27395 or BLT79_RS01220 | -
3-methylbutanoyl-CoA[acyl-carrier-protein] transferase | acyl carrier protein + Isovaleryl-CoA <-> 3-methylbutanoyl-ACP,isovaleryl-ACP + CoA | cytoplasm | 2.3.1.180 | BLT79_RS01220 or BLT79_RS27395 or BLT79_RS28245 | -
hexadecanoyl-ACP[acyl-carrier-protein] transferase | CoA + Palmitoyl-ACP (n-C16:0ACP) <-> acyl carrier protein + Palmitoyl-CoA (n-C16:0CoA) | cytoplasm | 2.3.1.180 | BLT79_RS27395 or BLT79_RS01220 or BLT79_RS28245 | -
stearyl-ACP[acyl-carrier-protein] transferase | CoA + Octadecanoyl-ACP (n-C18:0ACP) <-> acyl carrier protein + Stearoyl-CoA (n-C18:0CoA) | cytoplasm | 2.3.1.180 | BLT79_RS28245 or BLT79_RS27395 or BLT79_RS01220 | -
tetradecanoyl-ACP[acyl-carrier-protein] transferase | CoA + Myristoyl-ACP (n-C14:0ACP) <-> acyl carrier protein + Tetradecanoyl-CoA (n-C14:0CoA) | cytoplasm | 2.3.1.180 | BLT79_RS28245 or BLT79_RS01220 or BLT79_RS27395 | -
myristoyl-1-acylglycerol-3-phosphate O-acyltransferase | 1-tetradecanoyl-sn-glycerol 3-phosphate + Tetradecanoyl-CoA (n-C14:0CoA) -> CoA + 1,2-ditetradecanoyl-sn-glycerol 3-phosphate | cytoplasm | 2.3.1.51 | BLT79_RS23810 | -
CDP-diacylglycerol synthetase (n-C14:0) | CTP + H+ + 1,2-ditetradecanoyl-sn-glycerol 3-phosphate -> CDP-1,2-ditetradecanoylglycerol + Diphosphate | cytoplasm | 2.7.7.41 | BLT79_RS07300 | -
CDP-Diacylglycerol pyrophostatase (n-C14:0) | CDP-1,2-ditetradecanoylglycerol + H2O -> CMP + 2 H+ + 1,2-ditetradecanoyl-sn-glycerol 3-phosphate | cytoplasm | 3.6.1.26 | BLT79_RS29310 | -
Phospholipase A1 (phosphatidate, n-C14:0) | H2O + 1,2-ditetradecanoyl-sn-glycerol 3-phosphate -> 2-tetradecanoyl-sn-glycerol 3-phosphate + tetradecanoate (n-C14:0) | cytoplasm | 3.1.1.32 | BLT79_RS07970 | -
Lysophospholipase L2 (2-acylglycerophosphotidate, n-C14:0) | 2-tetradecanoyl-sn-glycerol 3-phosphate + H2O -> Glycerol 3-phosphate + 2 H+ + tetradecanoate (n-C14:0) | cytoplasm | 3.1.1.5 | BLT79_RS03130 or BLT79_RS11130 | -
glycerol-3-phosphate acyltransferase (C12:0) | Dodecanoyl-ACP (n-C12:0ACP) + Glycerol 3-phosphate -> 1-acyl-sn-glycerol 3-phosphate(2-) + acyl carrier protein | cytoplasm | 2.3.1.15 | BLT79_RS02000 and BLT79_RS27405 | -
1-tetradecanoyl-sn-glycerol 3-phosphate O-acyltransferase (n-C12:0) | 1-acyl-sn-glycerol 3-phosphate(2-) + Dodecanoyl-ACP (n-C12:0ACP) -> acyl carrier protein + 1,2-didodecanoyl-sn-glycerol 3-phosphate | cytoplasm | 2.3.1.51 | BLT79_RS23810 | -
CDP-diacylglycerol synthetase (n-C12:0) | CTP + H+ + 1,2-didodecanoyl-sn-glycerol 3-phosphate -> CDP-1,2-didodecanoylglycerol + Diphosphate | cytoplasm | 2.7.7.41 | BLT79_RS07300 | -
CDP-Diacylglycerol pyrophostatase (n-C12:0) | CDP-1,2-didodecanoylglycerol + H2O -> CMP + 2 H+ + 1,2-didodecanoyl-sn-glycerol 3-phosphate | cytoplasm | 3.6.1.26 | BLT79_RS29310 | -
Phospholipase A1 (phosphatidate, n-C12:0) | H2O + 1,2-didodecanoyl-sn-glycerol 3-phosphate -> 2-dodecanoyl-sn-glycerol 3-phosphate + laurate | cytoplasm | 3.1.1.32 | BLT79_RS07970 | -
Lysophospholipase L2 (2-acylglycerophosphotidate, n-C12:0) | 2-dodecanoyl-sn-glycerol 3-phosphate + H2O -> laurate + Glycerol 3-phosphate + 2 H+ | cytoplasm | 3.1.1.5 | BLT79_RS03130 or BLT79_RS11130 | -
glycerol-3-phosphate acyltransferase (C14:0) | Glycerol 3-phosphate + Myristoyl-ACP (n-C14:0ACP) -> 1-tetradecanoyl-sn-glycerol 3-phosphate + acyl carrier protein | cytoplasm | 2.3.1.15 | BLT79_RS02000 and BLT79_RS27405 | -
1-tetradecanoyl-sn-glycerol 3-phosphate O-acyltransferase (n-C14:0) | 1-tetradecanoyl-sn-glycerol 3-phosphate + Myristoyl-ACP (n-C14:0ACP) -> acyl carrier protein + 1,2-ditetradecanoyl-sn-glycerol 3-phosphate | cytoplasm | 2.3.1.51 | BLT79_RS23810 | -
Phospholipase A2 (phosphatidate, n-C14:0) | H2O + 1,2-ditetradecanoyl-sn-glycerol 3-phosphate -> 1-tetradecanoyl-sn-glycerol 3-phosphate + H+ + tetradecanoate (n-C14:0) | cytoplasm | 3.1.1.4 | BLT79_RS07970 | -
Lysophospholipase L1 (2-acylglycerophosphotidate, n-C14:0) | 1-tetradecanoyl-sn-glycerol 3-phosphate + H2O -> Glycerol 3-phosphate + H+ + tetradecanoate (n-C14:0) | cytoplasm | 3.1.1.5 | BLT79_RS03130 or BLT79_RS11130 | -
glycerol-3-phosphate acyltransferase (C14:1) | Glycerol 3-phosphate + cis-tetradec-7-enoyl-[acyl-carrier protein] (n-C14:1) -> 1-tetradec-7-enoyl-sn-glycerol 3-phosphate + acyl carrier protein | cytoplasm | 2.3.1.15 | BLT79_RS02000 and BLT79_RS27405 | -
1-tetradec-7-enoyl-sn-glycerol 3-phosphate O-acyltransferase (n-C14:1) | 1-tetradec-7-enoyl-sn-glycerol 3-phosphate + cis-tetradec-7-enoyl-[acyl-carrier protein] (n-C14:1) -> acyl carrier protein + 1,2-ditetradec-7-enoyl-sn-glycerol 3-phosphate | cytoplasm | 2.3.1.51 | BLT79_RS23810 | -
CDP-diacylglycerol synthetase (n-C14:1) | CTP + H+ + 1,2-ditetradec-7-enoyl-sn-glycerol 3-phosphate -> CDP-1,2-ditetradec-7-enoylglycerol + Diphosphate | cytoplasm | 2.7.7.41 | BLT79_RS07300 | -
CDP-Diacylglycerol pyrophostatase (n-C14:1) | CDP-1,2-ditetradec-7-enoylglycerol + H2O -> CMP + 2 H+ + 1,2-ditetradec-7-enoyl-sn-glycerol 3-phosphate | cytoplasm | 3.6.1.26 | BLT79_RS29310 | -
Phospholipase A1 (phosphatidate, n-C14:1) | H2O + 1,2-ditetradec-7-enoyl-sn-glycerol 3-phosphate -> 2-tetradec-7-enoyl-sn-glycerol 3-phosphate + tetradecenoate (n-C14:1) | cytoplasm | 3.1.1.32 | BLT79_RS07970 | -
Lysophospholipase L2 (2-acylglycerophosphotidate, n-C14:1) | 2-tetradec-7-enoyl-sn-glycerol 3-phosphate + H2O -> Glycerol 3-phosphate + 2 H+ + tetradecenoate (n-C14:1) | cytoplasm | 3.1.1.5 | BLT79_RS03130 or BLT79_RS11130 | -
glycerol-3-phosphate acyltransferase (C16:0) | Glycerol 3-phosphate + Palmitoyl-ACP (n-C16:0ACP) -> 1-hexadecanoyl-sn-glycerol 3-phosphate + acyl carrier protein | cytoplasm | 2.3.1.15 | BLT79_RS27405 and BLT79_RS02000 | -
palmitoyl-1-acylglycerol-3-phosphate O-acyltransferase | 1-hexadecanoyl-sn-glycerol 3-phosphate + Palmitoyl-CoA (n-C16:0CoA) -> CoA + 1,2-dihexadecanoyl-sn-glycerol 3-phosphate | cytoplasm | 2.3.1.51 | BLT79_RS23810 | -
CDP-diacylglycerol synthetase (n-C16:0) | CTP + H+ + 1,2-dihexadecanoyl-sn-glycerol 3-phosphate -> CDP-1,2-dihexadecanoylglycerol + Diphosphate | cytoplasm | 2.7.7.41 | BLT79_RS07300 | -
CDP-Diacylglycerol pyrophostatase (n-C16:0) | CDP-1,2-dihexadecanoylglycerol + H2O -> CMP + 2 H+ + 1,2-dihexadecanoyl-sn-glycerol 3-phosphate | cytoplasm | 3.6.1.26 | BLT79_RS29310 | -
Phospholipase A1 (phosphatidate, n-C16:0) | H2O + 1,2-dihexadecanoyl-sn-glycerol 3-phosphate -> 2-hexadecanoyl-sn-glycerol 3-phosphate + Hexadecanoate (n-C16:0) | cytoplasm | 3.1.1.32 | BLT79_RS07970 | -
Lysophospholipase L2 (2-acylglycerophosphotidate, n-C16:0) | 2-hexadecanoyl-sn-glycerol 3-phosphate + H2O -> Glycerol 3-phosphate + 2 H+ + Hexadecanoate (n-C16:0) | cytoplasm | 3.1.1.5 | BLT79_RS11130 or BLT79_RS03130 | -
glycerol-3-phosphate acyltransferase (C16:1) | Glycerol 3-phosphate + cis-hexadec-9-enoyl-[acyl-carrier protein] (n-C16:1) -> 1-hexadec-9-enoyl-sn-glycerol 3-phosphate + acyl carrier protein | cytoplasm | 2.3.1.15 | BLT79_RS27405 and BLT79_RS02000 | -
1-hexadec-7-enoyl-sn-glycerol 3-phosphate O-acyltransferase (n-C16:1) | 1-hexadec-9-enoyl-sn-glycerol 3-phosphate + cis-hexadec-9-enoyl-[acyl-carrier protein] (n-C16:1) -> acyl carrier protein + 1,2-dihexadec-9-enoyl-sn-glycerol 3-phosphate | cytoplasm | 2.3.1.51 | BLT79_RS23810 | -
CDP-diacylglycerol synthetase (n-C16:1) | CTP + H+ + 1,2-dihexadec-9-enoyl-sn-glycerol 3-phosphate -> CDP-1,2-dihexadec-9-enoylglycerol + Diphosphate | cytoplasm | 2.7.7.41 | BLT79_RS07300 | -
CDP-Diacylglycerol pyrophostatase (n-C16:1) | CDP-1,2-dihexadec-9-enoylglycerol + H2O -> CMP + 2 H+ + 1,2-dihexadec-9-enoyl-sn-glycerol 3-phosphate | cytoplasm | 3.6.1.26 | BLT79_RS29310 | -
Phospholipase A1 (phosphatidate, n-C16:1) | H2O + 1,2-dihexadec-9-enoyl-sn-glycerol 3-phosphate -> 2-hexadec-9-enoyl-sn-glycerol 3-phosphate + Hexadecenoate (n-C16:1) | cytoplasm | 3.1.1.32 | BLT79_RS07970 | -
Lysophospholipase L2 (2-acylglycerophosphotidate, n-C16:1) | 2-hexadec-9-enoyl-sn-glycerol 3-phosphate + H2O -> Glycerol 3-phosphate + 2 H+ + Hexadecenoate (n-C16:1) | cytoplasm | 3.1.1.5 | BLT79_RS11130 or BLT79_RS03130 | -
glycerol-3-phosphate acyltransferase (C18:0) | Glycerol 3-phosphate + Octadecanoyl-ACP (n-C18:0ACP) -> 1-octadecanoyl-sn-glycerol 3-phosphate + acyl carrier protein | cytoplasm | 2.3.1.15 | BLT79_RS27405 and BLT79_RS02000 | -
stearoyl-1-acylglycerol-3-phosphate O-acyltransferase | 1-octadecanoyl-sn-glycerol 3-phosphate + Stearoyl-CoA (n-C18:0CoA) -> CoA + 1,2-dioctadecanoyl-sn-glycerol 3-phosphate | cytoplasm | 2.3.1.51 | BLT79_RS23810 | -
CDP-diacylglycerol synthetase (n-C18:0) | CTP + H+ + 1,2-dioctadecanoyl-sn-glycerol 3-phosphate -> CDP-1,2-dioctadecanoylglycerol + Diphosphate | cytoplasm | 2.7.7.41 | BLT79_RS07300 | -
CDP-Diacylglycerol pyrophostatase (n-C18:0) | CDP-1,2-dioctadecanoylglycerol + H2O -> CMP + 2 H+ + 1,2-dioctadecanoyl-sn-glycerol 3-phosphate | cytoplasm | 3.6.1.26 | BLT79_RS29310 | -
Phospholipase A1 (phosphatidate, n-C18:0) | H2O + 1,2-dioctadecanoyl-sn-glycerol 3-phosphate -> 2-octadecanoyl-sn-glycerol 3-phosphate + octadecanoate (n-C18:0) | cytoplasm | 3.1.1.32 | BLT79_RS07970 | -
Lysophospholipase L2 (2-acylglycerophosphotidate, n-C18:0) | 2-octadecanoyl-sn-glycerol 3-phosphate + H2O -> Glycerol 3-phosphate + 2 H+ + octadecanoate (n-C18:0) | cytoplasm | 3.1.1.5 | BLT79_RS03130 or BLT79_RS11130 | -
glycerol-3-phosphate acyltransferase (C18:1) | Glycerol 3-phosphate + cis-octadec-11-enoyl-[acyl-carrier protein] (n-C18:1) -> 1-octadec-11-enoyl-sn-glycerol 3-phosphate + acyl carrier protein | cytoplasm | 2.3.1.15 | BLT79_RS02000 and BLT79_RS27405 | -
1-octadec-7-enoyl-sn-glycerol 3-phosphate O-acyltransferase (n-C18:1) | 1-octadec-11-enoyl-sn-glycerol 3-phosphate + cis-octadec-11-enoyl-[acyl-carrier protein] (n-C18:1) -> acyl carrier protein + 1,2-dioctadec-11-enoyl-sn-glycerol 3-phosphate | cytoplasm | 2.3.1.51 | BLT79_RS23810 | -
CDP-diacylglycerol synthetase (n-C18:1) | CTP + H+ + 1,2-dioctadec-11-enoyl-sn-glycerol 3-phosphate -> CDP-1,2-dioctadec-11-enoylglycerol + Diphosphate | cytoplasm | 2.7.7.41 | BLT79_RS07300 | -
CDP-Diacylglycerol pyrophostatase (n-C18:1) | CDP-1,2-dioctadec-11-enoylglycerol + H2O -> CMP + 2 H+ + 1,2-dioctadec-11-enoyl-sn-glycerol 3-phosphate | cytoplasm | 3.6.1.26 | BLT79_RS29310 | -
Phospholipase A1 (phosphatidate, n-C18:1) | H2O + 1,2-dioctadec-11-enoyl-sn-glycerol 3-phosphate -> 2-octadec-11-enoyl-sn-glycerol 3-phosphate + octadecenoate (n-C18:1) | cytoplasm | 3.1.1.32 | BLT79_RS07970 | -
Lysophospholipase L2 (2-acylglycerophosphotidate, n-C18:1) | 2-octadec-11-enoyl-sn-glycerol 3-phosphate + H2O -> Glycerol 3-phosphate + 2 H+ + octadecenoate (n-C18:1) | cytoplasm | 3.1.1.5 | BLT79_RS11130 or BLT79_RS03130 | -
anteisopentadecanoyl-glycerol-3-phosphate O-acyltransferase | fa4coa,Anteiso-C15:0 CoA Anteisopentadecanoyl-CoA + Glycerol 3-phosphate + H+ -> 1-anteisopentadecanoyl-sn-glycerol 3-phosphate (12-methyl-tetradecanoyl, anteiso-C15) + CoA | cytoplasm | 2.3.1.15 | BLT79_RS02000 and BLT79_RS27405 | -
anteisopentadecanoyl-1-acylglycerol-3-phosphate O-acyltransferase | 1-anteisopentadecanoyl-sn-glycerol 3-phosphate (12-methyl-tetradecanoyl, anteiso-C15) + fa4coa,Anteiso-C15:0 CoA Anteisopentadecanoyl-CoA -> CoA + H+ + 1,2-dianteisopentadecanoyl-sn-glycerol 3-phosphate (12-methyl-tetradecanoyl, anteiso-C15) | cytoplasm | 2.3.1.51 | BLT79_RS23810 | -
anteisopentadecanoyl-phosphatidate cytidylyltransferase | CTP + H+ + 1,2-dianteisopentadecanoyl-sn-glycerol 3-phosphate (12-methyl-tetradecanoyl, anteiso-C15) -> CDP-1,2-dianteisopentadecanoylglycerol (12-methyl-tetradecanoyl, anteiso-C15) + Diphosphate | cytoplasm | 2.7.7.41 | BLT79_RS07300 | -
anteisopentadecanoyl-CDPdiacylglycerolsn-glycerol-3-phosphate 3-phosphatidyltransferase | CDP-1,2-dianteisopentadecanoylglycerol (12-methyl-tetradecanoyl, anteiso-C15) + Glycerol 3-phosphate -> CMP + H+ + Phosphatidylglycerophosphate (12-methyl-tetradecanoyl, anteiso-C15) | cytoplasm | 2.7.8.5 | BLT79_RS27280 or BLT79_RS29435 | -
anteisopentadecanoyl-Phosphatidylglycerophosphate phosphohydrolase | H2O + Phosphatidylglycerophosphate (12-methyl-tetradecanoyl, anteiso-C15) -> Phosphatidylglycerol (12-methyl-tetradecanoyl, anteiso-C15) + phosphate | cytoplasm | 3.1.3.27 | BLT79_RS14280 | -
anteisopentadecanoyl-cardiolipin synthase | 2 Phosphatidylglycerol (12-methyl-tetradecanoyl, anteiso-C15) <-> cardiolipin (12-methyl-tetradecanoyl, anteiso-C15) + Glycerol | cytoplasm | 2.7.8.- | BLT79_RS03310 or BLT79_RS08870 or BLT79_RS07205 | -
myristoyl-cardiolipin synthase | 2 Phosphatidylglycerol (ditetradecanoyl, n-C14:0) <-> cardiolipin (tetratetradecanoyl, n-C14:0) + Glycerol | cytoplasm | 2.7.8.- | BLT79_RS03310 or BLT79_RS07205 or BLT79_RS08870 | -
palmitoyl-cardiolipin synthase | 2 Phosphatidylglycerol (dihexadecanoyl, n-C16:0) <-> cardiolipin (tetrahexadecanoyl, n-C16:0) + Glycerol | cytoplasm | 2.7.8.- | BLT79_RS03310 or BLT79_RS08870 or BLT79_RS07205 | -
stearoyl-cardiolipin synthase | 2 Phosphatidylglycerol (dioctadecanoyl, n-C18:0) <-> cardiolipin (tetraoctadecanoyl, n-C18:0) + Glycerol | cytoplasm | 2.7.8.- | BLT79_RS03310 or BLT79_RS07205 or BLT79_RS08870 | -
anteisoheptadecanoyl-cardiolipin synthase | 2 Phosphatidylglycerol (14-methyl-hexadecanoyl, anteiso-C17) <-> cardiolipin (14-methyl-hexadecanoyl, anteiso-C17) + Glycerol | cytoplasm | 2.7.8.- | BLT79_RS03310 or BLT79_RS07205 or BLT79_RS08870 | -
isotetradecanoyl-cardiolipin synthase | 2 Phosphatidylglycerol (12-methyltridecanoyl, iso-C14) <-> cardiolipin (12-methyl-tridecanoyl, iso-C14) + Glycerol | cytoplasm | 2.7.8.- | BLT79_RS07205 or BLT79_RS08870 or BLT79_RS03310 | -
isopentadecanoyl-cardiolipin synthase | 2 Phosphatidylglycerol (13-methyltetradecanoyl, iso-C15) <-> cardiolipin (13-methyl-tetradecanoyl, iso-C15) + Glycerol | cytoplasm | 2.7.8.- | BLT79_RS07205 or BLT79_RS08870 or BLT79_RS03310 | -
isohexadecanoyl-cardiolipin synthase | 2 Phosphatidylglycerol (14-methylpentadecanoyl, iso-C16) <-> cardiolipin (14-methyl-pentadecanoyl, iso-C16) + Glycerol | cytoplasm | 2.7.8.- | BLT79_RS03310 or BLT79_RS08870 or BLT79_RS07205 | -
isoheptadecanoyl-cardiolipin synthase | 2 Phosphatidylglycerol (15-methyl-hexadecanoyl, iso-C17) <-> cardiolipin (15-methyl-hexadecanoyl, iso-C17) + Glycerol | cytoplasm | 2.7.8.- | BLT79_RS08870 or BLT79_RS07205 or BLT79_RS03310 | -
Glycerol Kinase | ATP + Glycerol -> ADP + Glycerol 3-phosphate + H+ | cytoplasm | 2.7.1.30 | BLT79_RS13920 | -
anteisoheptadecanoyl-glycerol-3-phosphate O-acyltransferase | fa12coa,Anteiso-C17:0 CoA Anteisoheptadecanoyl-CoA + Glycerol 3-phosphate -> 1-anteisoheptadecanoyl-sn-glycerol 3-phosphate (14-methyl-hexadecanoyl, anteiso-C17) + CoA | cytoplasm | 2.3.1.15 | BLT79_RS02000 and BLT79_RS27405 | -
anteisoheptadecanoyl-1-acylglycerol-3-phosphate O-acyltransferase | 1-anteisoheptadecanoyl-sn-glycerol 3-phosphate (14-methyl-hexadecanoyl, anteiso-C17) + fa12coa,Anteiso-C17:0 CoA Anteisoheptadecanoyl-CoA -> CoA + 1,2-dianteisoheptadecanoyl-sn-glycerol 3-phosphate (14-methyl-hexadecanoyl, anteiso-C17) | cytoplasm | 2.3.1.51 | BLT79_RS23810 | -
anteisoheptadecanoyl-phosphatidate cytidylyltransferase | CTP + H+ + 1,2-dianteisoheptadecanoyl-sn-glycerol 3-phosphate (14-methyl-hexadecanoyl, anteiso-C17) -> CDP-1,2-dianteisoheptadecanoylglycerol (14-methyl-hexadecanoyl, anteiso-C17) + Diphosphate | cytoplasm | 2.7.7.41 | BLT79_RS07300 | -
anteisoheptadecanoyl-CDPdiacylglycerolsn-glycerol-3-phosphate 3-phosphatidyltransferase | CDP-1,2-dianteisoheptadecanoylglycerol (14-methyl-hexadecanoyl, anteiso-C17) + Glycerol 3-phosphate -> CMP + H+ + Phosphatidylglycerophosphate (14-methyl-hexadecanoyl, anteiso-C17) | cytoplasm | 2.7.8.5 | BLT79_RS29435 or BLT79_RS27280 | -
anteisoheptadecanoyl-Phosphatidylglycerophosphate phosphohydrolase | H2O + Phosphatidylglycerophosphate (14-methyl-hexadecanoyl, anteiso-C17) -> Phosphatidylglycerol (14-methyl-hexadecanoyl, anteiso-C17) + phosphate | cytoplasm | 3.1.3.27 | BLT79_RS14280 | -
anteisoheptadecanoyl-CDPdiacylglycerol-serine O-phosphatidyltransferase | CDP-1,2-dianteisoheptadecanoylglycerol (14-methyl-hexadecanoyl, anteiso-C17) + L-serine -> CMP + H+ + Phosphatidylserine (14-methyl-hexadecanoyl, anteiso-C17) | cytoplasm | 2.7.8.8 | BLT79_RS10195 | -
anteisoheptadecanoyl-phosphatidylserine decarboxylase | H+ + Phosphatidylserine (14-methyl-hexadecanoyl, anteiso-C17) -> CO2 + Phosphatidylethanolamine (14-methyl-hexadecanoyl, anteiso-C17) | cytoplasm | 4.1.1.65 | BLT79_RS12075 or BLT79_RS10200 | -
isotetradecanoyl-glycerol-3-phosphate O-acyltransferase | Glycerol 3-phosphate + H+ + fa1coa,Iso-C14:0 CoA Isotetradecanoyl-CoA -> 1-isotetradecanoyl-sn-glycerol 3-phosphate (12-methyl-tridecanoyl, iso-C14) + CoA | cytoplasm | 2.3.1.15 | BLT79_RS02000 and BLT79_RS27405 | -
isotetradecanoyl-1-acylglycerol-3-phosphate O-acyltransferase | 1-isotetradecanoyl-sn-glycerol 3-phosphate (12-methyl-tridecanoyl, iso-C14) + fa1coa,Iso-C14:0 CoA Isotetradecanoyl-CoA -> CoA + H+ + 1,2-diisotetradecanoyl-sn-glycerol 3-phosphate (12-methyl-tridecanoyl, iso-C14) | cytoplasm | 2.3.1.51 | BLT79_RS23810 | -
isotetradecanoyl-phosphatidate cytidylyltransferase | CTP + H+ + 1,2-diisotetradecanoyl-sn-glycerol 3-phosphate (12-methyl-tridecanoyl, iso-C14) -> CDP-1,2-diisotetradecanoylglycerol (12-methyl-tridecanoyl, iso-C14) + Diphosphate | cytoplasm | 2.7.7.41 | BLT79_RS07300 | -
isotetradecanoyl-CDPdiacylglycerolsn-glycerol-3-phosphate 3-phosphatidyltransferase | CDP-1,2-diisotetradecanoylglycerol (12-methyl-tridecanoyl, iso-C14) + Glycerol 3-phosphate -> CMP + H+ + Phosphatidylglycerophosphate (12-methyltridecanoyl, iso-C14) | cytoplasm | 2.7.8.5 | BLT79_RS27280 or BLT79_RS29435 | -
isotetradecanoyl-Phosphatidylglycerophosphate phosphohydrolase | H2O + Phosphatidylglycerophosphate (12-methyltridecanoyl, iso-C14) -> Phosphatidylglycerol (12-methyltridecanoyl, iso-C14) + phosphate | cytoplasm | 3.1.3.27 | BLT79_RS14280 | -
isotetradecanoyl-CDPdiacylglycerol-serine O-phosphatidyltransferase | CDP-1,2-diisotetradecanoylglycerol (12-methyl-tridecanoyl, iso-C14) + L-serine -> CMP + H+ + Phosphatidylserine (12-methyl-tridecanoyl, iso-C14) | cytoplasm | 2.7.8.8 | BLT79_RS10195 | -
isotetradecanoyl-phosphatidylserine decarboxylase | H+ + Phosphatidylserine (12-methyl-tridecanoyl, iso-C14) -> CO2 + Phosphatidylethanolamine (12-methyl-tridecanoyl, iso-C14) | cytoplasm | 4.1.1.65 | BLT79_RS10200 or BLT79_RS12075 | -
isopentadecanoyl-glycerol-3-phosphate O-acyltransferase | Glycerol 3-phosphate + H+ + fa3coa,Iso-C15:0 CoA Isopentadecanoyl-CoA -> 1-isopentadecanoyl-sn-glycerol 3-phosphate (13-methyl-tetradecanoyl, iso-C15) + CoA | cytoplasm | 2.3.1.15 | BLT79_RS27405 and BLT79_RS02000 | -
isopentadecanoyl-1-acylglycerol-3-phosphate O-acyltransferase | 1-isopentadecanoyl-sn-glycerol 3-phosphate (13-methyl-tetradecanoyl, iso-C15) + fa3coa,Iso-C15:0 CoA Isopentadecanoyl-CoA -> CoA + H+ + 1,2-diisopentadecanoyl-sn-glycerol 3-phosphate (13-methyl-tetradecanoyl, iso-C15) | cytoplasm | 2.3.1.51 | BLT79_RS23810 | -
isopentadecanoyl-phosphatidate cytidylyltransferase | CTP + H+ + 1,2-diisopentadecanoyl-sn-glycerol 3-phosphate (13-methyl-tetradecanoyl, iso-C15) -> CDP-1,2-diisopentadecanoylglycerol (13-methyl-tetradecanoyl, iso-C15) + Diphosphate | cytoplasm | 2.7.7.41 | BLT79_RS07300 | -
isopentadecanoyl-CDPdiacylglycerolsn-glycerol-3-phosphate 3-phosphatidyltransferase | CDP-1,2-diisopentadecanoylglycerol (13-methyl-tetradecanoyl, iso-C15) + Glycerol 3-phosphate -> CMP + H+ + Phosphatidylglycerophosphate (13-methyltetradecanoyl, iso-C15) | cytoplasm | 2.7.8.5 | BLT79_RS29435 or BLT79_RS27280 | -
isopentadecanoyl-Phosphatidylglycerophosphate phosphohydrolase | H2O + Phosphatidylglycerophosphate (13-methyltetradecanoyl, iso-C15) -> Phosphatidylglycerol (13-methyltetradecanoyl, iso-C15) + phosphate | cytoplasm | 3.1.3.27 | BLT79_RS14280 | -
isopentadecanoyl-CDPdiacylglycerol-serine O-phosphatidyltransferase | CDP-1,2-diisopentadecanoylglycerol (13-methyl-tetradecanoyl, iso-C15) + L-serine -> CMP + H+ + Phosphatidylserine (13-methyl-tetradecanoyl, iso-C15) | cytoplasm | 2.7.8.8 | BLT79_RS10195 | -
isopentadecanoyl-phosphatidylserine decarboxylase | H+ + Phosphatidylserine (13-methyl-tetradecanoyl, iso-C15) -> CO2 + Phosphatidylethanolamine (13-methyl-tetradecanoyl, iso-C15) | cytoplasm | 4.1.1.65 | BLT79_RS10200 or BLT79_RS12075 | -
isohexadecanoyl-glycerol-3-phosphate O-acyltransferase | Glycerol 3-phosphate + H+ + fa6coa,Iso-C16:0 CoA Isohexadecanoyl-CoA -> 1-isohexadecanoyl-sn-glycerol 3-phosphate (14-methyl-pentadecanoyl, iso-C16) + CoA | cytoplasm | 2.3.1.15 | BLT79_RS02000 and BLT79_RS27405 | -
isohexadecanoyl-1-acylglycerol-3-phosphate O-acyltransferase | 1-isohexadecanoyl-sn-glycerol 3-phosphate (14-methyl-pentadecanoyl, iso-C16) + fa6coa,Iso-C16:0 CoA Isohexadecanoyl-CoA -> CoA + H+ + 1,2-diisohexadecanoyl-sn-glycerol 3-phosphate (14-methyl-pentadecanoyl, iso-C16) | cytoplasm | 2.3.1.51 | BLT79_RS23810 | -
isohexadecanoyl-phosphatidate cytidylyltransferase | CTP + H+ + 1,2-diisohexadecanoyl-sn-glycerol 3-phosphate (14-methyl-pentadecanoyl, iso-C16) -> CDP-1,2-diisohexadecanoylglycerol (14-methyl-pentadecanoyl, iso-C16) + Diphosphate | cytoplasm | 2.7.7.41 | BLT79_RS07300 | -
isohexadecanoyl-CDPdiacylglycerolsn-glycerol-3-phosphate 3-phosphatidyltransferase | CDP-1,2-diisohexadecanoylglycerol (14-methyl-pentadecanoyl, iso-C16) + Glycerol 3-phosphate -> CMP + H+ + Phosphatidylglycerophosphate (14-methylpentadecanoyl, iso-C16) | cytoplasm | 2.7.8.5 | BLT79_RS27280 or BLT79_RS29435 | -
isohexadecanoyl-Phosphatidylglycerophosphate phosphohydrolase | H2O + Phosphatidylglycerophosphate (14-methylpentadecanoyl, iso-C16) -> Phosphatidylglycerol (14-methylpentadecanoyl, iso-C16) + phosphate | cytoplasm | 3.1.3.27 | BLT79_RS14280 | -
isohexadecanoyl-CDPdiacylglycerol-serine O-phosphatidyltransferase | CDP-1,2-diisohexadecanoylglycerol (14-methyl-pentadecanoyl, iso-C16) + L-serine -> CMP + H+ + Phosphatidylserine (14-methyl-pentadecanoyl, iso-C16) | cytoplasm | 2.7.8.8 | BLT79_RS10195 | -
isohexadecanoyl-phosphatidylserine decarboxylase | H+ + Phosphatidylserine (14-methyl-pentadecanoyl, iso-C16) -> CO2 + Phosphatidylethanolamine (14-methyl-pentadecanoyl, iso-C16) | cytoplasm | 4.1.1.65 | BLT79_RS10200 or BLT79_RS12075 | -
isoheptadecanoyl-glycerol-3-phosphate O-acyltransferase | Glycerol 3-phosphate + fa11coa, Iso-C17:0 CoA Isoheptadecanoyl-CoA -> 1-isoheptadecanoyl-sn-glycerol 3-phosphate (15-methyl-hexadecanoyl, iso-C17) + CoA | cytoplasm | 2.3.1.15 | BLT79_RS27405 and BLT79_RS02000 | -
isoheptadecanoyl-1-acylglycerol-3-phosphate O-acyltransferase | 1-isoheptadecanoyl-sn-glycerol 3-phosphate (15-methyl-hexadecanoyl, iso-C17) + fa11coa, Iso-C17:0 CoA Isoheptadecanoyl-CoA -> CoA + 1,2-diisoheptadecanoyl-sn-glycerol 3-phosphate (15-methyl-hexadecanoyl, iso-C17) | cytoplasm | 2.3.1.51 | BLT79_RS23810 | -
isoheptadecanoyl-phosphatidate cytidylyltransferase | CTP + H+ + 1,2-diisoheptadecanoyl-sn-glycerol 3-phosphate (15-methyl-hexadecanoyl, iso-C17) -> CDP-1,2-diisoheptadecanoylglycerol (15-methyl-hexadecanoyl, iso-C17) + Diphosphate | cytoplasm | 2.7.7.41 | BLT79_RS07300 | -
isoheptadecanoyl-CDPdiacylglycerolsn-glycerol-3-phosphate 3-phosphatidyltransferase | CDP-1,2-diisoheptadecanoylglycerol (15-methyl-hexadecanoyl, iso-C17) + Glycerol 3-phosphate -> CMP + H+ + Phosphatidylglycerophosphate (15-methyl-hexadecanoyl, iso-C17) | cytoplasm | 2.7.8.5 | BLT79_RS29435 or BLT79_RS27280 | -
isoheptadecanoyl-Phosphatidylglycerophosphate phosphohydrolase | H2O + Phosphatidylglycerophosphate (15-methyl-hexadecanoyl, iso-C17) -> Phosphatidylglycerol (15-methyl-hexadecanoyl, iso-C17) + phosphate | cytoplasm | 3.1.3.27 | BLT79_RS14280 | -
isoheptadecanoyl-CDPdiacylglycerol-serine O-phosphatidyltransferase | CDP-1,2-diisoheptadecanoylglycerol (15-methyl-hexadecanoyl, iso-C17) + L-serine -> CMP + H+ + Phosphatidylserine (15-methyl-hexadecanoyl, iso-C17) | cytoplasm | 2.7.8.8 | BLT79_RS10195 | -
isoheptadecanoyl-phosphatidylserine decarboxylase | H+ + Phosphatidylserine (15-methyl-hexadecanoyl, iso-C17) -> CO2 + Phosphatidylethanolamine (15-methyl-hexadecanoyl, iso-C17) | cytoplasm | 4.1.1.65 | BLT79_RS12075 or BLT79_RS10200 | -
Glycerol-3-Phosphate Dehydrogenase (NAD) | Glycerol 3-phosphate + NAD+ <-> Dihydroxyacetone phosphate + H+ + NADH | cytoplasm | 1.1.1.94 | BLT79_RS14780 | -
Alkaline Phosphatase | Dihydroxyacetone phosphate + H2O -> glycerone + phosphate | cytoplasm | 3.1.3.1 | BLT79_RS29445 | -
glycerol-3-phosphate dehydrogenase (NADP) | Glycerol 3-phosphate + NADP+ -> Dihydroxyacetone phosphate + H+ + NADPH | cytoplasm | 1.1.1.94 | BLT79_RS14780 | -
glycerol-3-phosphate dehydrogenase (ubiquinone-8) | Glycerol 3-phosphate + Ubiquinone-8 -> Dihydroxyacetone phosphate + Ubiquinol-8 | cytoplasm | 1.1.99.5 | BLT79_RS13915 | -

Subsystem: Glycerophospholipid metabolism